Organism: Digitaria exilis. Proteins placed by automatic annotation (unreviewed entries).

Sub-pathway: N-acetyl-alpha-D-glucosamine 1-phosphate from alpha-D-glucosamine 6-phosphate (route I)
Step 1 of 2: glucosamine-phosphate N-acetyltransferase (EC 2.3.1.4). Genes: HU200_066958 (A0A835DTJ5), HU200_000958 (A0A835EKW7), HU200_017601 (A0A835F6A7)
  D-glucosamine 6-phosphate + acetyl-CoA = N-acetyl-D-glucosamine 6-phosphate + CoA + H(+) [RHEA:10292]
Step 2 of 2: phosphoacetylglucosamine mutase (EC 5.4.2.3). Genes: HU200_066656 (A0A835A710), HU200_027746 (A0A835C6Z7)
  N-acetyl-alpha-D-glucosamine 1-phosphate = N-acetyl-D-glucosamine 6-phosphate [RHEA:23804]

Not placed at a step:
Other members. Genes: HU200_053161 (A0A835E6H5), HU200_020033 (A0A835F1B6)

Pathway: UDP-N-acetyl-alpha-D-glucosamine biosynthesis (nucleotide-sugar biosynthesis) in Digitaria exilis.
